Pathway: Novobiocin biosynthesis - Methanobacterium subterraneum
KEGG pathway msub00401
Organism: Methanobacterium subterraneum (Prokaryotes > Archaea > Methanobacteriota > Methanobacterium)
Genes are placed on KEGG's reference pathway by orthology. The organism may not use every step.
Class: Metabolism > Biosynthesis of other secondary metabolites

[Reactions]
L-Tyrosine <=> 3-(4-Hydroxyphenyl)pyruvate. L-Tyrosine + 2-Oxoglutarate <=> 3-(4-Hydroxyphenyl)pyruvate + L-Glutamate (R00734, EC 2.6.1.1, 2.6.1.9). Catalysed by aspartate aminotransferase: BK009_05200, BK009_05980; histidinol-phosphate aminotransferase: BK009_00030.
Prephenate => 3-(4-Hydroxyphenyl)pyruvate. Prephenate + NAD+ <=> 3-(4-Hydroxyphenyl)pyruvate + CO2 + NADH + H+ (R01728, EC 1.3.1.12). Catalysed by prephenate dehydrogenase: BK009_11570.
